7,8-dihydroneopterin triphosphate biosynthesis in Flavobacterium limicola

Class: Cofactor biosynthesis. Proteins placed by automatic annotation (unreviewed entries).

Sub-pathway: 7,8-dihydroneopterin triphosphate from GTP
Step 1 of 1: GTP cyclohydrolase I (EC 3.5.4.16). Genes: folE (BC952_2747, A0A495RS18), folE (BC952_1268, A0A495S6W4)
  GTP + H2O = 7,8-dihydroneopterin 3'-triphosphate + formate + H(+) [RHEA:17473]
